Organism: Odobenus rosmarus divergens. Proteins placed by automatic annotation (unreviewed entries).

Sub-pathway: glutaryl-CoA from L-lysine
Step 1 of 6: saccharopine dehydrogenase (NADP(+), L-lysine-forming) (EC 1.5.1.8); saccharopine dehydrogenase (NAD(+), L-glutamate-forming) (EC 1.5.1.9). Genes: AASS (A0A2U3W890)
  L-saccharopine + NADP(+) + H2O = L-lysine + 2-oxoglutarate + NADPH + H(+) [RHEA:19373]
  L-saccharopine + NAD(+) + H2O = (S)-2-amino-6-oxohexanoate + L-glutamate + NADH + H(+) [RHEA:24520]
Step 6 of 6: dihydrolipoyllysine-residue succinyltransferase (EC 2.3.1.61). Genes: DLST (A0A2U3VVR1)
  N(6)-[(R)-dihydrolipoyl]-L-lysyl-[protein] + succinyl-CoA = N(6)-[(R)-S(8)-succinyldihydrolipoyl]-L-lysyl-[protein] + CoA [RHEA:15213]

Pathway: L-lysine degradation via saccharopine pathway (amino-acid degradation) in Odobenus rosmarus divergens.
